Leukotriene-B(4) omega-hydroxylase 1 (Cytochrome P450 4F1, Cyp4f1, UniProt P33274)

Organism: Rattus norvegicus
EC: 1.14.14.1

Function
Cytochromes P450 are a group of heme-thiolate monooxygenases. In liver microsomes, this enzyme is involved in an NADPH-dependent electron transport pathway. It oxidizes a variety of structurally unrelated compounds, including steroids, fatty acids, and xenobiotics.

Reactions catalysed
Leukotriene B4 + NADPH + Oxygen => 20-Hydroxy-leukotriene B4 + NADP + Water